Selenocompound metabolism - Candidatus Jettenia sp.
KEGG pathway jet00450
Organism: Candidatus Jettenia sp. (Prokaryotes > Bacteria > Planctomycetota > Jettenia)
Genes are placed on KEGG's reference pathway by orthology. The organism may not use every step.
Only part of this genome's gene assignments is listed here.
Class: Metabolism > Metabolism of other amino acids

Reactions:
Hydrogen selenide => Selenophosphoric acid. ATP + Hydrogen selenide + H2O <=> AMP + Selenophosphoric acid + Orthophosphate (R03595, EC 2.7.9.3). Catalysed by selenide, water dikinase: selD (L3J17_09495).
L-Seryl-tRNA(Sec) + Selenophosphoric acid => L-Selenocysteinyl-tRNA(Sec). L-Seryl-tRNA(Sec) + Selenophosphoric acid <=> L-Selenocysteinyl-tRNA(Sec) + Orthophosphate (R08219, EC 2.9.1.1). Catalysed by L-seryl-tRNA(Ser) seleniumtransferase: selA (L3J17_03975).
Selenate => Adenylyl selenate. ATP + Selenate <=> Diphosphate + Adenylyl selenate (R04929, EC 2.7.7.4). Catalysed by sulfate adenylyltransferase: sat (L3J17_12735).
L-Selenomethionine => Selenomethionyl-tRNA(Met). ATP + L-Selenomethionine + tRNA(Met) <=> AMP + Diphosphate + Selenomethionyl-tRNA(Met) (R04773, EC 6.1.1.10). Catalysed by methionyl-tRNA synthetase: metG (L3J17_10870).
Selenite => Hydrogen selenide. Hydrogen selenide + 3 NADP+ + 3 H2O <=> Selenite + 3 NADPH + 5 H+ (R03596, EC 1.8.1.9). Catalysed by thioredoxin reductase (NADPH): trxB (L3J17_05805).
Methylselenic acid => Methaneselenol. 2 NADPH + 2 H+ + Methylselenic acid <=> 2 NADP+ + 2 H2O + Methaneselenol (R09372, EC 1.8.1.9). Catalysed by thioredoxin reductase (NADPH): trxB.
